A KEGG organism pathway
Organism: Clupea harengus (Atlantic herring) (Eukaryotes > Animals > Fishes > other Teleostei)
Genes are placed on KEGG's reference pathway by orthology. The organism may not use every step.

Reaction sequence 1 (genes listed for only part of it)
(1) D-Glucose 1-phosphate => UDP-glucose. UTP + D-Glucose 1-phosphate <=> Diphosphate + UDP-glucose (R00289, EC 2.7.7.9). Catalysed by UTP--glucose-1-phosphate uridylyltransferase: ugp2b (105893478), ugp2a (105909394).
(2) UDP-glucose => UDP-glucuronate. UDP-glucose + H2O + 2 NAD+ <=> UDP-glucuronate + 2 NADH + 2 H+ (R00286, EC 1.1.1.22). Catalysed by UDPglucose 6-dehydrogenase: 105892446, ugdh (105903996).
(3) UDP-glucuronate <=> beta-D-Glucuronoside. UDP-glucuronate + ROH <=> UDP + beta-D-Glucuronoside (R01383, EC 2.4.1.17). Catalysed by glucuronosyltransferase: 105888950, 105888953, 105888961, 105892331, 105892333, 105892510, 105892771, ugt1b1 (105893326), 105898547, ugt5g2 (105902367), 105902453, 105902454, 105902534, 105902657, 105902658, 105902661, ugt2b3 (105902920), 105903084, 105903105, ugt5e1 (105906375), 116217914, 116219999, 116225256, 122128480, 122130402, 122130403, ugt5d1 (122130981), 122132950.
(4) beta-D-Glucuronoside => D-Glucuronate. H2O + beta-D-Glucuronoside <=> D-Glucuronate + Alcohol (R01478, EC 3.2.1.31). Catalysed by beta-glucuronidase: gusb (105896092); klotho: kl (105896194).
(5) D-Glucuronate <=> L-Gulonate. L-Gulonate + NADP+ <=> D-Glucuronate + NADPH + H+ (R01481, EC 1.1.1.2). Catalysed by alcohol dehydrogenase (NADP+): akr1a1a (105901177), akr1a1b (105904434).
(6) L-Gulonate <=> L-Gulono-1,4-lactone. L-Gulono-1,4-lactone + H2O <=> L-Gulonate (R02933, EC 3.1.1.17). Catalysed by gluconolactonase: 105911683, 105911684, 105911799.
(7) L-Gulono-1,4-lactone => Ascorbate. Reaction R03184 then R00647 or R10053. No gene is listed for this step.

Reaction sequence 2 (genes listed for only part of it)
(1) myo-Inositol => D-Glucuronate. myo-Inositol + Oxygen <=> D-Glucuronate + H2O (R01184, EC 1.13.99.1). Catalysed by inositol oxygenase: miox (105892537).
(2) D-Glucuronate <=> D-Glucuronate 1-phosphate. ATP + D-Glucuronate <=> ADP + D-Glucuronate 1-phosphate (R01476, EC 2.7.1.43). Catalysed by glucuronokinase: gkup (105893755).
(3) D-Glucuronate 1-phosphate => UDP-glucuronate. Reaction R01381. No gene is listed for this step.

Further reactions
- L-Galactose => L-Galactono-1,4-lactone. L-Galactose + NAD+ <=> L-Galactono-1,4-lactone + NADH + H+ (R07675, EC 1.1.1.122). Catalysed by D-threo-aldose 1-dehydrogenase: hsd17b14 (116218339).
- UDP-glucuronate => D-Glucuronate. UDP-glucuronate + H2O <=> UDP + D-Glucuronate (R08615, EC 2.4.1.17). Catalysed by glucuronosyltransferase: 105888950, 105888953, 105888961, 105892331, 105892333, 105892510, 105892771, ugt1b1, 105898547, ugt5g2, 105902453, 105902454, 105902534, 105902657, 105902658, 105902661, ugt2b3, 105903084, 105903105, ugt5e1, 116217914, 116219999, 116225256, 122128480, 122130402, 122130403, ugt5d1, 122132950.
- D-Glucuronolactone <=> D-Glucarate. D-Glucuronolactone + NAD+ + 2 H2O <=> D-Glucarate + NADH + H+ (R02957, EC 1.2.1.3). Catalysed by aldehyde dehydrogenase (NAD+): aldh16a1 (105891901), aldh3a2b (105896256), 105897198, 105897199, 122130857; aldehyde dehydrogenase family 9 member A1: aldh9a1b (105891333), aldh9a1a.1 (105900887), 105900888; aldehyde dehydrogenase family 7 member A1: aldh7a1 (105889830).
- 2,5-Dioxopentanoate <=> 2-Oxoglutarate. 2,5-Dioxopentanoate + NADP+ + H2O <=> 2-Oxoglutarate + NADPH + H+ (R00264, EC 1.2.1.3). Catalysed by aldehyde dehydrogenase (NAD+): aldh16a1, aldh3a2b, 105897198, 105897199, 122130857.

The pathway described above: Ascorbate and aldarate metabolism - Clupea harengus (Atlantic herring)
KEGG pathway char00053
Class: Metabolism > Carbohydrate metabolism
